One subsystem of EMBL GEMs Erwinia toletana DAPP PG 735, a genome-scale metabolic model of Erwinia toletana DAPP PG 735: 3 reactions and 3 genes.
The model file names no subsystems; reactions are grouped by the subsystem or pathway that their identifiers have in BiGG, VMH, KEGG or MetaCyc, so a group may be only a fragment of its pathway.

reaction | equation | compartment | EC | gene rule | PMID
Ribitol transport in via proton symporter | H+ [extracellular space] + Ribitol [extracellular space] -> H+ [cytosol] + Ribitol [cytosol] | several | - | WP_017800004.1 | -
Ribitol dehydrogenase | NAD+ + Ribitol <-> H+ + NADH + D-Ribulose | cytosol | 1.1.1.56 | WP_017801298.1 | -
RBK Dr | ATP + D-Ribulose -> ADP + H+ + D-Ribulose 5-phosphate | cytosol | 2.7.1.16, 2.7.1.47 | WP_017803385.1 | -

Subsystem: Pentose and glucuronate interconversions